Organism: Aphis glycines. Proteins placed by automatic annotation (unreviewed entries).

Sub-pathway: dTMP from thymine
Step 1 of 2: thymidine phosphorylase (EC 2.4.2.4); pyrimidine-nucleoside phosphorylase (EC 2.4.2.2). Genes: AGLY_002031 (A0A6G0U3V2)
  thymidine + phosphate = 2-deoxy-alpha-D-ribose 1-phosphate + thymine [RHEA:16037]

Pathway: dTMP biosynthesis via salvage pathway (pyrimidine metabolism) in Aphis glycines.
